AGE-RAGE signaling pathway in diabetic complications - Camelus bactrianus (Bactrian camel)
KEGG pathway cbai04933
Organism: Camelus bactrianus (Bactrian camel) (Eukaryotes > Animals > Mammals > Artiodactyla)
The steps and any description are KEGG's general ones. This genome's genes are matched to them by orthology.
Class: Human Diseases > Endocrine and metabolic disease

Interactions and regulation (reference wiring, genes placed by orthology):
- Key: -> activation, -| inhibition, => induced expression, =| repressed expression, --- binding, -+- dissociation, ..> indirect effect, -/- lost interaction, ... state change.
- AGT -> AGTR1
- AGTR1 -> TGFB2/TGFB3; TGFB1 (indirect effect)
- TGFB1 -> TGFBR2
- TGFB2/TGFB3 -> TGFBR2
- TGFBR1 phosphorylates SMAD2/SMAD3
- SMAD2/SMAD3 -> SMAD4
- Calcium cation -> PRKCA group (PRKCA, PRKCB, PRKCD, PRKCE, PRKCZ)
- PRKCA group -> MAPK1/MAPK3; MAPK13 group (MAPK13, MAPK14, MAPK12, MAPK11); MAPK9/MAPK8/MAPK10 (phosphorylation, indirect effect)
- PRKCA group -> NOX1/CYBB/NOX4 (indirect effect)
- MAPK13 group -> JUN; RELA/NFKB1 (indirect effect)
- MAPK13 group -> SMAD2/SMAD3 (phosphorylation, indirect effect)
- JUN => TGFB1; AGER; VEGFA group (VEGFA, VEGFB, VEGFC, VEGFD); CCL2; SERPINE1; SELE; VCAM1; ICAM1; MMP2; IL1A/IL1B; IL6; CXCL8; TNF; F3; EDN1; THBD
- RELA/NFKB1 => AGER; VEGFA group; CCL2; SERPINE1; SELE; VCAM1; ICAM1; MMP2; IL1A/IL1B; IL6; CXCL8; TNF; F3; EDN1; THBD
- MAPK1/MAPK3 -> JUN; RELA/NFKB1 (indirect effect)
- MAPK1/MAPK3 -> SMAD2/SMAD3 (phosphorylation, indirect effect)
- MAPK9/MAPK8/MAPK10 -> JUN; RELA/NFKB1 (indirect effect)
- [Protein]-N(epsilon)-(carboxymethyl)lysine/[Protein]-N(epsilon)-(carboxyethyl)lysine/[Protein]-pyrraline -> AGER
- AGER -> NOX1/CYBB/NOX4; DIAPH1
- AGER -> PLCD1 group (PLCD1, PLCD4, PLCD3, PLCB3, PLCB2, PLCB4, PLCB1, PLCG1, PLCG2, PLCE1); PIK3CA group (PIK3CA, PIK3CB, PIK3CD, PIK3R1, PIK3R3, PIK3R2) (indirect effect)
- AGER -> JAK2 (phosphorylation)
- PLCD1 group -> Diacylglycerol; D-myo-Inositol 1,4,5-trisphosphate
- Diacylglycerol -> PRKCA group
- DIAPH1 -> RAC1/CDC42 (indirect effect)
- RAC1/CDC42 -> MAPK9/MAPK8/MAPK10; MAPK13 group (indirect effect)
- PIK3CA group -> AKT2/AKT1/AKT3; CASP3 (indirect effect)
- AKT2/AKT1/AKT3 -> RELA/NFKB1 (indirect effect)
- JAK2 -> STAT3; STAT1/STAT3; STAT5A/STAT5B (phosphorylation)
- STAT3 => PIM1; NFATC1
- PIM1 -> NFATC1 (indirect effect)
- STAT5A/STAT5B => CCND1
- STAT1/STAT3 => COL1A1/COL1A2
- HRAS/KRAS/NRAS -> MAPK1/MAPK3; MAPK13 group (indirect effect)
- N-Acylsphingosine -> MAPK9/MAPK8/MAPK10; MAPK13 group (indirect effect)
- MAPK13 group -> FOXO1; BAX (indirect effect)
- MAPK13 group -| BCL2 (indirect effect)
- BAX -> CASP3 (indirect effect)
- BCL2 -> CASP3 (indirect effect)
- MAPK9/MAPK8/MAPK10 -> FOXO1; BAX (indirect effect)
- MAPK9/MAPK8/MAPK10 -| BCL2 (indirect effect)
- NOS3 -> MAPK13 group; MAPK9/MAPK8/MAPK10 (indirect effect)
- AGER -> PRKCB (indirect effect)
- PRKCB -> MAPK9/MAPK8/MAPK10 (indirect effect)
- MAPK9/MAPK8/MAPK10 -> EGR1 (indirect effect)

Genes:
- PIK3CA (105063312): LOW QUALITY PROTEIN: phosphatidylinositol 4,5-bisphosphate 3-kinase catalytic subunit alpha isoform [K00922; EC 2.7.1.153]
- PIK3CB (105066839): LOW QUALITY PROTEIN: phosphatidylinositol 4,5-bisphosphate 3-kinase catalytic subunit beta isoform [K00922; EC 2.7.1.153]
- PIK3CD (105071167): LOW QUALITY PROTEIN: phosphatidylinositol 4,5-bisphosphate 3-kinase catalytic subunit delta isoform [K00922; EC 2.7.1.153]
- PLCG1 (105071939): 1-phosphatidylinositol 4,5-bisphosphate phosphodiesterase gamma-1 [K01116; EC 3.1.4.11]
- MMP2 (105075731): 72 kDa type IV collagenase [K01398; EC 3.4.24.24]
- CDK4 (105062140): cyclin-dependent kinase 4 [K02089; EC 2.7.11.22]
- BAX (105062612): apoptosis regulator BAX isoform X1 [K02159]
- BCL2 (105073903): LOW QUALITY PROTEIN: apoptosis regulator Bcl-2 [K02161]
- CASP3 (105067685): caspase-3 [K02187; EC 3.4.22.56]
- NFKB1 (105067913): nuclear factor NF-kappa-B p105 subunit isoform X1 [K02580]
- PIK3R1 (105064416): phosphatidylinositol 3-kinase regulatory subunit alpha [K02649]
- PIK3R3 (105065663): phosphatidylinositol 3-kinase regulatory subunit gamma [K02649]
- PIK3R2 (105082679): phosphatidylinositol 3-kinase regulatory subunit beta [K02649]
- PRKCA (105063941): protein kinase C alpha type [K02677; EC 2.7.11.13]
- HRAS (105069943): GTPase HRas isoform X1 [K02833]
- TNF (105074074): tumor necrosis factor [K03156]
- F3 (105065331): tissue factor [K03901]
- THBD (105083203): thrombomodulin [K03907]
- SERPINE1 (105067242): plasminogen activator inhibitor 1 [K03982]
- AGTR1 (105081270): type-1 angiotensin II receptor [K04166]
- MAPK1 (105069349): mitogen-activated protein kinase 1 [K04371; EC 2.7.11.24]
- MAPK3 (105082839): mitogen-activated protein kinase 3 [K04371; EC 2.7.11.24]
- IL1A (105072138): interleukin-1 alpha [K04383]
- TGFBR2 (105072636): TGF-beta receptor type-2 [K04388; EC 2.7.11.30]
- RAC1 (105077365): ras-related C3 botulinum toxin substrate 1 [K04392]
- CDC42 (105070875): cell division control protein 42 homolog isoform X1 [K04393]
- MAPK9 (105062001): mitogen-activated protein kinase 9 isoform X1 [K04440; EC 2.7.11.24]
- MAPK8 (105075609): mitogen-activated protein kinase 8 isoform X1 [K04440; EC 2.7.11.24]
- MAPK10 (105077723): mitogen-activated protein kinase 10 isoform X1 [K04440; EC 2.7.11.24]
- MAPK13 (105064175): mitogen-activated protein kinase 13 [K04441; EC 2.7.11.24]
- MAPK14 (105064176): mitogen-activated protein kinase 14 isoform X1 [K04441; EC 2.7.11.24]
- MAPK12 (105070806): mitogen-activated protein kinase 12 isoform X1 [K04441; EC 2.7.11.24]
- MAPK11 (105070807): mitogen-activated protein kinase 11 [K04441; EC 2.7.11.24]
- NFATC1 (105069046): nuclear factor of activated T-cells, cytoplasmic 1 [K04446]
- JAK2 (105079173): tyrosine-protein kinase JAK2 [K04447; EC 2.7.10.2]
- JUN (105071674): transcription factor AP-1 [K04448]
- AKT2 (105062855): RAC-beta serine/threonine-protein kinase [K04456; EC 2.7.11.1]
- AKT1 (105079975): RAC-alpha serine/threonine-protein kinase [K04456; EC 2.7.11.1]
- AKT3 (105083596): RAC-gamma serine/threonine-protein kinase [K04456; EC 2.7.11.1]
- SMAD2 (105074009): mothers against decapentaplegic homolog 2 [K04500]
- SMAD4 (105073943): mothers against decapentaplegic homolog 4 [K04501]
- CCND1 (105070367): G1/S-specific cyclin-D1 [K04503]
- IL1B (105072137): interleukin-1 beta [K04519]
- TGFBR1 (105067391): TGF-beta receptor type-1 [K04674; EC 2.7.11.30]
- STAT3 (105080116): signal transducer and activator of transcription 3 [K04692]
- PIM1 (105064159): LOW QUALITY PROTEIN: serine/threonine-protein kinase pim-1 [K04702; EC 2.7.11.1]
- RELA (105070689): transcription factor p65 [K04735]
- IL6 (105079801): interleukin-6 [K05405]
- VEGFA (105083818): vascular endothelial growth factor A [K05448]
- VEGFC (105067742): vascular endothelial growth factor C [K05449]
- VEGFD (105079294): vascular endothelial growth factor D [K05449]
- FN1 (105072931): LOW QUALITY PROTEIN: fibronectin [K05717]
- DIAPH1 (105065464): diaphanous 1 [K05740]
- PLCD1 (105061725): 1-phosphatidylinositol 4,5-bisphosphate phosphodiesterase delta-1 isoform X1 [K05857; EC 3.1.4.11]
- PLCD4 (105064017): 1-phosphatidylinositol 4,5-bisphosphate phosphodiesterase delta-4 [K05857; EC 3.1.4.11]
- PLCD3 (105072529): 1-phosphatidylinositol 4,5-bisphosphate phosphodiesterase delta-3 [K05857; EC 3.1.4.11]
- PLCB3 (105070632): 1-phosphatidylinositol 4,5-bisphosphate phosphodiesterase beta-3 [K05858; EC 3.1.4.11]
- PLCB2 (105077045): 1-phosphatidylinositol 4,5-bisphosphate phosphodiesterase beta-2 [K05858; EC 3.1.4.11]
- PLCB4 (105082996): 1-phosphatidylinositol 4,5-bisphosphate phosphodiesterase beta-4 [K05858; EC 3.1.4.11]
- PLCB1 (105082997): 1-phosphatidylinositol 4,5-bisphosphate phosphodiesterase beta-1 isoform X1 [K05858; EC 3.1.4.11]
- PLCG2 (105078942): 1-phosphatidylinositol 4,5-bisphosphate phosphodiesterase gamma-2 isoform X1 [K05859; EC 3.1.4.11]
- PLCE1 (105081817): 1-phosphatidylinositol 4,5-bisphosphate phosphodiesterase epsilon-1 isoform X1 [K05860; EC 3.1.4.11]
- PRKCD (105080156): protein kinase C delta type [K06068; EC 2.7.11.13]
- COL1A1 (105064228): LOW QUALITY PROTEIN: collagen alpha-1(I) chain [K06236]
- COL1A2 (105082901): collagen alpha-2(I) chain [K06236]
- COL4A5 (105061970): collagen alpha-5(IV) chain isoform X1 [K06237]
- COL4A6 (105061971): LOW QUALITY PROTEIN: collagen alpha-6(IV) chain [K06237]
- COL4A4 (105064077): collagen alpha-4(IV) chain isoform X1 [K06237]
- COL4A3 (105064107): collagen alpha-3(IV) chain [K06237]
- COL4A2 (105066896): collagen alpha-2(IV) chain [K06237]
- COL4A1 (105066898): collagen alpha-1(IV) chain [K06237]
- ICAM1 (105068375): intercellular adhesion molecule 1 [K06490]
- SELE (105068079): E-selectin [K06494]
- VCAM1 (105065360): vascular cell adhesion protein 1 [K06527]
- CDKN1B (105062235): cyclin-dependent kinase inhibitor 1B [K06624]
- FOXO1 (105066187): forkhead box protein O1 [K07201]
- KRAS (105062297): GTPase KRas [K07827]
- NRAS (105079555): GTPase NRas [K07828]
- NOX1 (105080637): NADPH oxidase 1 [K08008]
- EGR1 (105082171): LOW QUALITY PROTEIN: early growth response protein 1 [K09203]
- AGT (105075087): angiotensinogen [K09821]
- CXCL8 (105080383): interleukin-8 [K10030]
- STAT1 (105063982): signal transducer and activator of transcription 1-alpha/beta isoform X1 [K11220]
- STAT5A (105080117): signal transducer and activator of transcription 5A [K11223]
- STAT5B (105080118): signal transducer and activator of transcription 5B isoform X1 [K11224]
- NOS3 (105067010): nitric oxide synthase, endothelial [K13242; EC 1.14.13.39]
- TGFB1 (105062879): transforming growth factor beta-1 [K13375]
- TGFB2 (105083972): transforming growth factor beta-2 isoform X1 [K13376]
- TGFB3 (105075375): LOW QUALITY PROTEIN: transforming growth factor beta-3 [K13377]
- CCL2 (105081283): C-C motif chemokine 2 [K14624]
- EDN1 (105061614): endothelin-1 [K16366]
- VEGFB (105070629): vascular endothelial growth factor B [K16858]
- PRKCE (105079021): protein kinase C epsilon type [K18050; EC 2.7.11.13]
- PRKCZ (105071048): protein kinase C zeta type [K18952; EC 2.7.11.13]
- PRKCB (105073669): LOW QUALITY PROTEIN: protein kinase C beta type [K19662; EC 2.7.11.13]
- COL3A1 (105072998): collagen alpha-1(III) chain [K19720]
- AGER (105074023): receptor for advanced glycosylation end products [K19722]
- CYBB (105072514): cytochrome b-245 heavy chain [K21421; EC 1.-.-.-]
- NOX4 (105083515): NADPH oxidase 4 [K21423; EC 1.6.3.-]
- SMAD3 (105069467): mothers against decapentaplegic homolog 3 [K23605]
